# Drug metabolism - other enzymes - Gymnodraco acuticeps
KEGG pathway gacu00983
Organism: Gymnodraco acuticeps (Eukaryotes > Animals > Fishes > other Teleostei)
Genes are placed on KEGG's reference pathway by orthology. The organism may not use every step.
Class: Metabolism > Xenobiotics biodegradation and metabolism

[Reactions]
  5'-Deoxy-5-fluorocytidine => Doxifluridine (JP19/INN). 5'-Deoxy-5-fluorocytidine + H2O <=> 5'-Deoxy-5-fluorouridine + Ammonia (R08221, EC 3.5.4.5). Catalysed by cytidine deaminase: zgc:103586 (117539218), cdab (117547516).
  Doxifluridine (JP19/INN) => Fluorouracil (JP19/USP/INN). 5'-Deoxy-5-fluorouridine + Orthophosphate <=> 5-FU + 5-Deoxyribose-1-phosphate (R08222, EC 2.4.2.4). Catalysed by thymidine phosphorylase: tymp (117558980).
  Fluorouracil (JP19/USP/INN) => 5,6-Dihydro-5-fluorouracil. 5-FU + NADPH + H+ <=> 5,6-Dihydro-5-fluorouracil + NADP+ (R08226, EC 1.3.1.2). Catalysed by dihydropyrimidine dehydrogenase (NADP+): 117545494.
  5,6-Dihydro-5-fluorouracil => alpha-Fluoro-beta-ureidopropionic acid. 5,6-Dihydro-5-fluorouracil + H2O <=> alpha-Fluoro-beta-ureidopropionic acid (R08227, EC 3.5.2.2). Catalysed by dihydropyrimidinase: dpys (117553776).
  alpha-Fluoro-beta-ureidopropionic acid => alpha-Fluoro-beta-alanine. alpha-Fluoro-beta-ureidopropionic acid + H2O <=> alpha-Fluoro-beta-alanine + CO2 + Ammonia (R08228, EC 3.5.1.6). Catalysed by beta-ureidopropionase: upb1 (117542493).
  Fluorouracil (JP19/USP/INN) <=> 5-Fluorouridine. 5-FU + alpha-D-Ribose 1-phosphate <=> 5-Fluorouridine + Orthophosphate (R08229, EC 2.4.2.3). Catalysed by uridine phosphorylase: upp1 (117553875), upp2 (117556864).
  5-Fluorouridine => 5-Fluorouridine monophosphate. 5-Fluorouridine + ATP <=> 5-Fluorouridine monophosphate + ADP (R08232, EC 2.7.1.48). Catalysed by uridine kinase: si:ch211-243j20.2 (117535922), uckl1b (117540688), uck2b (117545472), uck2a (117559021), uck1 (117560204).
  5-Fluorouridine monophosphate => 5-Fluorouridine diphosphate. ATP + 5-Fluorouridine monophosphate <=> ADP + 5-Fluorouridine diphosphate (R11891, EC 2.7.4.14). Catalysed by UMP-CMP kinase: cmpk1 (117545601).
  5-Fluorouridine diphosphate => 5-Fluorodeoxyuridine diphosphate. 5-Fluorodeoxyuridine diphosphate + Thioredoxin disulfide + H2O <=> 5-Fluorouridine diphosphate + Thioredoxin (R11893, EC 1.17.4.1). Catalysed by ribonucleoside-diphosphate reductase subunit M1: 117538480, 117552128; ribonucleoside-diphosphate reductase subunit M2: rrm2b (117536156), 117551829.
  5-Fluorodeoxyuridine diphosphate => 5-Fluorodeoxyuridine triphosphate. ATP + 5-Fluorodeoxyuridine diphosphate <=> ADP + 5-Fluorodeoxyuridine triphosphate (R11895, EC 2.7.4.6). Catalysed by nucleoside-diphosphate kinase: nme6 (117533747), 117540287, nme3 (117544112), nme4 (117544153), 117549106, nme7 (117561560).
  5-Fluorodeoxyuridine triphosphate => 5-Fluorodeoxyuridine monophosphate. 5-Fluorodeoxyuridine triphosphate + H2O <=> 5-Fluorodeoxyuridine monophosphate + Diphosphate (R11896, EC 3.6.1.23). Catalysed by dUTP diphosphatase: dut (117549258).
  5-Fluorodeoxyuridine monophosphate => 5-Fluorodeoxyuridine diphosphate. ATP + 5-Fluorodeoxyuridine monophosphate <=> ADP + 5-Fluorodeoxyuridine diphosphate (R11892, EC 2.7.4.14). Catalysed by UMP-CMP kinase: cmpk1.
  5-Fluorouridine diphosphate => 5-Fluorouridine triphosphate. ATP + 5-Fluorouridine diphosphate <=> ADP + 5-Fluorouridine triphosphate (R11894, EC 2.7.4.6). Catalysed by nucleoside-diphosphate kinase: nme6, 117540287, nme3, nme4, 117549106, nme7.
  Fluorouracil (JP19/USP/INN) <=> Floxuridine (USP/INN). 5-FU + 2-Deoxy-D-ribose 1-phosphate <=> 5-Fluorodeoxyuridine + Orthophosphate (R08230, EC 2.4.2.4). Catalysed by thymidine phosphorylase: tymp.
  Floxuridine (USP/INN) => 5-Fluorodeoxyuridine monophosphate. 5-Fluorodeoxyuridine + ATP <=> 5-Fluorodeoxyuridine monophosphate + ADP (R08233, EC 2.7.1.21). Catalysed by thymidine kinase: tk2 (117550842), tk1 (117561666).
  Fluorouracil (JP19/USP/INN) => 5-Fluorouridine monophosphate. 5-FU + 5-Phospho-alpha-D-ribose 1-diphosphate <=> 5-Fluorouridine monophosphate + Diphosphate (R08231, EC 2.4.2.10). Catalysed by uridine monophosphate synthetase: umps (117553362).
  Mercaptopurine (INN) => 6-Methylmercaptopurine. 6-Mercaptopurine + S-Adenosyl-L-methionine <=> 6-Methylmercaptopurine + S-Adenosyl-L-homocysteine (R08236, EC 2.1.1.67). Catalysed by thiopurine S-methyltransferase: 117545392.
  6-Methylmercaptopurine => 6-Methylthiopurine 5'-monophosphate ribonucleotide. 6-Methylmercaptopurine + 5-Phospho-alpha-D-ribose 1-diphosphate <=> 6-Methylthiopurine 5'-monophosphate ribonucleotide + Diphosphate (R08238, EC 2.4.2.8). Catalysed by hypoxanthine phosphoribosyltransferase: hprt1l (117545733), hprt1 (117550731).
  Mercaptopurine (INN) => 6-Thioinosine-5'-monophosphate. 6-Mercaptopurine + 5-Phospho-alpha-D-ribose 1-diphosphate <=> 6-Thioinosine-5'-monophosphate + Diphosphate (R08237, EC 2.4.2.8). Catalysed by hypoxanthine phosphoribosyltransferase: hprt1l, hprt1.
  6-Thioinosine-5'-monophosphate => 6-Methylthiopurine 5'-monophosphate ribonucleotide. 6-Thioinosine-5'-monophosphate + S-Adenosyl-L-methionine <=> 6-Methylthiopurine 5'-monophosphate ribonucleotide + S-Adenosyl-L-homocysteine (R08239, EC 2.1.1.67). Catalysed by thiopurine S-methyltransferase: 117545392.
  6-Thioinosine-5'-monophosphate => 6-Thioxanthine 5'-monophosphate. 6-Thioinosine-5'-monophosphate + NAD+ + H2O <=> 6-Thioxanthine 5'-monophosphate + NADH + H+ (R08240, EC 1.1.1.205). Catalysed by IMP dehydrogenase: impdh2 (117541762), impdh1a (117545764), 117559144.
  6-Thioxanthine 5'-monophosphate => 6-Thioguanosine monophosphate. 6-Thioxanthine 5'-monophosphate + ATP + L-Glutamine + H2O <=> 6-Thioguanosine monophosphate + AMP + Diphosphate + L-Glutamate (R08244, EC 6.3.5.2). Catalysed by GMP synthase (glutamine-hydrolysing): gmps (117551655).
  6-Thioguanosine monophosphate => 6-Methylthioguanosine monophosphate. 6-Thioguanosine monophosphate + S-Adenosyl-L-methionine <=> 6-Methylthioguanosine monophosphate + S-Adenosyl-L-homocysteine (R08246, EC 2.1.1.67). Catalysed by thiopurine S-methyltransferase: 117545392.
  6-Mercaptopurine ribonucleoside triphosphate => 6-Thioinosine-5'-monophosphate. 6-Mercaptopurine ribonucleoside triphosphate + H2O <=> 6-Thioinosine-5'-monophosphate + Diphosphate (R08243, EC 3.6.1.66). Catalysed by XTP/dITP diphosphohydrolase: itpa (117555050).
  Tioguanine (INN) => 6-Thioguanosine monophosphate. Thioguanine + 5-Phospho-alpha-D-ribose 1-diphosphate <=> 6-Thioguanosine monophosphate + Diphosphate (R08245, EC 2.4.2.8). Catalysed by hypoxanthine phosphoribosyltransferase: hprt1l, hprt1.
  SN-38 => SN38 glucuronide. SN-38 + UDP-glucuronate <=> SN38 glucuronide + UDP (R08259, EC 2.4.1.17). Catalysed by glucuronosyltransferase: 117535135, 117538893, 117544090, 117549158, 117552055, 117552056, 117553541, 117555381, 117556632, ugt5g1 (117559455).
  SN38 glucuronide => SN-38. SN38 glucuronide + H2O <=> SN-38 + D-Glucuronate (R08260, EC 3.2.1.31). Catalysed by beta-glucuronidase: gusb (117557277).
